Organism: Streptomyces reniochalinae. Proteins placed by automatic annotation (unreviewed entries).

Other members. Genes: prcB (DQ392_13280, A0A367ELN4), pafA (DQ392_13260, A0A367EM91), prcA (DQ392_13275, A0A367EMG1), pup (DQ392_13290, A0A367EMQ7)

Pathway: proteasomal Pup-dependent pathway (protein degradation) in Streptomyces reniochalinae.
